S-adenosyl-L-methionine biosynthesis in Corallococcus macrosporus DSM 14697

Class: Amino-acid biosynthesis. Proteins placed by automatic annotation (unreviewed entries).

Sub-pathway: S-adenosyl-L-methionine from L-methionine
Step 1 of 1: methionine adenosyltransferase (EC 2.5.1.6). Genes: metK (MYMAC_006221, A0A250K3C6)
  L-methionine + ATP + H2O = S-adenosyl-L-methionine + phosphate + diphosphate [RHEA:21080]
